Non-phosphorylated Entner-Doudoroff pathway in Avibacterium paragallinarum FARPER-174

Genome GCF_003864155.1 (Gammaproteobacteria); 4 of 11 orthologous groups present.

- Gdh, Glucose 1-dehydrogenase (COG1063; EC 1.1.1.47): EIA51_RS11750 (WP_199735590.1, 213 aa), EIA51_RS11755 (WP_233570705.1, 147 aa)
- GntK, Gluconate kinase (COG3265; EC 2.7.1.12): EIA51_RS06520 (WP_035688319.1, 173 aa)
- GntF, Gluconate kinase (COG1070; EC 2.7.1.12): EIA51_RS00200 (WP_035688487.1, 481 aa), EIA51_RS01260 (WP_035687480.1, 491 aa), EIA51_RS11250 (WP_035686501.1, 489 aa)
- GarK, Glycerate 2-kinase (COG1929; EC 2.7.1.165): EIA51_RS07015 (WP_046097414.1, 378 aa)
Not found in this genome: Gld (COG2303), Gnl (COG3386), Gad (COG4948), CutA (COG1529), CutB (COG1319), CutC (COG2080), GckA (COG2379)
